Myo-inositol degradation into D-glucuronate in Rhizopus microsporus ATCC 52813

Class: Polyol metabolism. Proteins placed by automatic annotation (unreviewed entries).

Sub-pathway: D-glucuronate from myo-inositol
Step 1 of 1: inositol oxygenase (EC 1.13.99.1). Genes: RHIMIDRAFT_207256 (A0A2G4SJM3)
  myo-inositol + O2 = D-glucuronate + H2O + H(+) [RHEA:23696]
